MapMan bin: Protein biosynthesis > ribosome biogenesis > large ribosomal subunit (LSU) > LSU proteome > component RPL34
Species: Aquilegia oxysepala
Database: MapMan bin assignment (PLAZA 5.0)
Identifier: 17.1.2.1.34
Parent bin: Protein biosynthesis > ribosome biogenesis > large ribosomal subunit (LSU) > LSU proteome

Genes assigned to this bin (3):
- Aqoxy3G03375
- Aqoxy3G00640
- Aqoxy5G02427
